A KEGG organism pathway
Organism: Heterocephalus glaber (naked mole-rat) (Eukaryotes > Animals > Mammals > Rodents)
Derived from the reference map by orthology, which does not show that the pathway is active here.

## Interactions and regulation (reference wiring, genes placed by orthology)
* Ptch1 inhibits Smo.
* Smurf2/Smurf1 activates Ptch1.
* Stk36 inhibits Sufu.
* Grk6 group (Grk6, Grk5, Grk4, 101720846 [GRK4_5_6]) activates Smo by phosphorylation.
* Prkaca/Prkacb activates Smo by phosphorylation.
* Csnk1a1 group (Csnk1a1, Csnk1g1, Csnk1g3, Csnk1g2, Csnk1e) activates Smo by phosphorylation.

## Genes
* Gsk3b (101701301): glycogen synthase kinase 3 beta [K03083; EC 2.7.11.26]
* Skp1 (101704606): S-phase kinase associated protein 1 [K03094]
* Cul1 (101703786): cullin 1 [K03347]
* Fbxw11 (101718253): F-box and WD repeat domain containing 11 [K03362]
* Btrc (101726740): beta-transducin repeat containing E3 ubiquitin protein ligase [K03362]
* Rbx1 (101712475): ring-box 1 [K03868; EC 2.3.2.32]
* Cul3 (101726360): cullin 3 [K03869]
* Prkaca (101707235): protein kinase cAMP-activated catalytic subunit alpha [K04345; EC 2.7.11.11]
* Prkacb (101721558): protein kinase cAMP-activated catalytic subunit beta [K04345; EC 2.7.11.11]
* Bmp4 (101711207): bone morphogenetic protein 4 [K04662]
* Smurf2 (101697984): SMAD specific E3 ubiquitin protein ligase 2 [K04678; EC 2.3.2.26]
* Smurf1 (101723417): SMAD specific E3 ubiquitin protein ligase 1 [K04678; EC 2.3.2.26]
* Ptch1 (101711146): patched 1 [K06225]
* Smo (101710259): smoothened, frizzled class receptor [K06226]
* Stk36 (101701098): serine/threonine kinase 36 [K06228; EC 2.7.11.1]
* Sufu (101724636): SUFU negative regulator of hedgehog signaling [K06229]
* Grk6 (101718249): G protein-coupled receptor kinase 6 [K08291; EC 2.7.11.16]
* Grk5 (101718850): G protein-coupled receptor kinase 5 [K08291; EC 2.7.11.16]
* Grk4 (101720649): G protein-coupled receptor kinase 4 [K08291; EC 2.7.11.16]
* 101720846: G protein-coupled receptor kinase 6-like [K08291; EC 2.7.11.16]
* Csnk1a1 (101715121): casein kinase 1 alpha 1 [K08957; EC 2.7.11.1]
* Csnk1g1 (101704848): casein kinase 1 gamma 1 [K08958; EC 2.7.11.1]
* Csnk1g3 (101717564): casein kinase 1 gamma 3 [K08958; EC 2.7.11.1]
* Csnk1g2 (101719704): casein kinase 1 gamma 2 [K08958; EC 2.7.11.1]
* Csnk1e (101708403): casein kinase I isoform epsilon [K08960; EC 2.7.11.1]
* En1 (101709192): engrailed homeobox 1 [K09319]
* En2 (101721665): engrailed homeobox 2 [K09319]
* Spopl (101703641): speckle type BTB/POZ protein like [K10523]
* Spop (101725604): speckle type BTB/POZ protein [K10523]
* Hhat (101705986): protein-cysteine N-palmitoyltransferase HHAT [K24678; EC 2.3.1.-]
* Disp1 (101718667): dispatched RND transporter family member 1 [K24680]

Name of this pathway: Hedgehog signaling pathway - fly - Heterocephalus glaber (naked mole-rat)
KEGG pathway hgl04341
Class: Environmental Information Processing > Signal transduction

Hedgehog (Hh) signaling plays essential roles in embryonic development and adult tissue homeostasis. It is first elucidated by genetic studies in Drosophila and the core of the Hh signaling pathway is conserved in evolution. The Hh signaling components include an important complex composed of Cos2, Fu, SuFu and Ci. In the absence of Hh, Ptc inhibits Smo and the complex promotes the formation of the Ci's repressor form CiR. In the presentation of Hh, binding Hh to Ptc relieves Smo repression, which results in Ci's activation and then the increased transcription of Hh target genes in the nucleus.
